Afu_draft (panAsp-GEM): Biosynthesis of unsaturated fatty acids
Organism: Aspergillus fumigatus
10 reactions and 5 genes.
The model file names no subsystems; reactions are grouped by the subsystem or pathway that their identifiers have in BiGG, VMH, KEGG or MetaCyc, so a group may be only a fragment of its pathway.

- FADH2 + (2E,6Z,9Z,12Z,15Z,18Z,21Z)-Tetracosahepta-2,6,9,12,15,18,21-enoyl-CoA -> FAD + (6Z,9Z,12Z,15Z,18Z,21Z)-Tetracosahexaenoyl-CoA in the nucleus. (6Z,9Z,12Z,15Z,18Z,21Z)-tetracosahexaenoyl-CoA:oxygen 2-oxidoreductase (EC 1.3.3.6), encoded by cluster_3362. KEGG R07934.
- FADH2 + (2E,6Z,9Z,12Z,15Z,18Z,21Z)-Tetracosahepta-2,6,9,12,15,18,21-enoyl-CoA -> FAD + (6Z,9Z,12Z,15Z,18Z,21Z)-Tetracosahexaenoyl-CoA in the cytoplasm. (6Z,9Z,12Z,15Z,18Z,21Z)-tetracosahexaenoyl-CoA:oxygen 2-oxidoreductase (EC 1.3.3.6), encoded by cluster_3362. KEGG R07934.
- FADH2 + (2E,6Z,9Z,12Z,15Z,18Z,21Z)-Tetracosahepta-2,6,9,12,15,18,21-enoyl-CoA -> FAD + (6Z,9Z,12Z,15Z,18Z,21Z)-Tetracosahexaenoyl-CoA in the peroxisome. (6Z,9Z,12Z,15Z,18Z,21Z)-tetracosahexaenoyl-CoA:oxygen 2-oxidoreductase (EC 1.3.3.6), encoded by cluster_3362. KEGG R07934.
- NADH + (6Z,9Z,12Z,15Z,18Z,21Z)-3-Oxotetracosahexa-6,9,12,15,18,21-enoyl-CoA -> NAD(+) + (6Z,9Z,12Z,15Z,18Z,21Z)-3-Hydroxytetracosahexa-6,9,12,15,18,21-enoyl-CoA in the peroxisome. (3R,6Z,9Z,12Z,15Z,18Z,21Z)-3-hydroxytetracosahexaenoyl-CoA:NAD+ oxidoreductase (EC 1.1.1.-), encoded by cluster_1844. KEGG R07936.
- coenzyme A + (6Z,9Z,12Z,15Z,18Z,21Z)-3-Oxotetracosahexa-6,9,12,15,18,21-enoyl-CoA -> acetyl-CoA + (4Z,7Z,10Z,13Z,16Z,19Z)-Docosahexaenoyl-CoA in the peroxisome. (4Z,7Z,10Z,13Z,16Z,19Z)-docosahexaenoyl-CoA:acetyl-CoA C-acyltransferase (EC 2.3.1.16, 2.3.1.176), encoded by cluster_3646 or cluster_7679 or cluster_8114. KEGG R07937.
- FADH2 + (2E,6Z,9Z,12Z,15Z,18Z)-Tetracosahexa-2,6,9,12,15,18-enoyl-CoA -> FAD + (6Z,9Z,12Z,15Z,18Z)-Tetracosapentaenoyl-CoA in the nucleus. (6Z,9Z,12Z,15Z,18Z)-tetracosapentaenoyl-CoA:oxygen 2-oxidoreductase (EC 1.3.3.6), encoded by cluster_3362. KEGG R07950.
- FADH2 + (2E,6Z,9Z,12Z,15Z,18Z)-Tetracosahexa-2,6,9,12,15,18-enoyl-CoA -> FAD + (6Z,9Z,12Z,15Z,18Z)-Tetracosapentaenoyl-CoA in the cytoplasm. (6Z,9Z,12Z,15Z,18Z)-tetracosapentaenoyl-CoA:oxygen 2-oxidoreductase (EC 1.3.3.6), encoded by cluster_3362. KEGG R07950.
- FADH2 + (2E,6Z,9Z,12Z,15Z,18Z)-Tetracosahexa-2,6,9,12,15,18-enoyl-CoA -> FAD + (6Z,9Z,12Z,15Z,18Z)-Tetracosapentaenoyl-CoA in the peroxisome. (6Z,9Z,12Z,15Z,18Z)-tetracosapentaenoyl-CoA:oxygen 2-oxidoreductase (EC 1.3.3.6), encoded by cluster_3362. KEGG R07950.
- NADH + (6Z,9Z,12Z,15Z,18Z)-3-Oxotetracosapenta-6,9,12,15,18-enoyl-CoA -> NAD(+) + (6Z,9Z,12Z,15Z,18Z)-3-Hydroxytetracosapenta-6,9,12,15,18-enoyl-CoA in the peroxisome. (3R,6Z,9Z,12Z,15Z,18Z)-3-hydroxytetracosapentaenoyl-CoA:NAD+ oxidoreductase (EC 1.1.1.-), encoded by cluster_1844. KEGG R07952.
- coenzyme A + (6Z,9Z,12Z,15Z,18Z)-3-Oxotetracosapenta-6,9,12,15,18-enoyl-CoA -> acetyl-CoA + (4Z,7Z,10Z,13Z,16Z)-Docosapentaenoyl-CoA in the peroxisome. (4Z,7Z,10Z,13Z,16Z)-docosapentaenoyl-CoA:acetyl-CoA C-acyltransferase (EC 2.3.1.16, 2.3.1.176), encoded by cluster_7679. KEGG R07953.